Polypeptide chain elongation in Marinobacter vinifirmus

Class: Protein biosynthesis. Proteins placed by automatic annotation (unreviewed entries).

Other members. Genes: efp (B9Q17_14990, A0A259W5K1)
